Path2Models BMID000000140665: Polycyclic aromatic hydrocarbon degradation
Organism: Clavispora lusitaniae (strain ATCC 42720)
2 reactions and 1 gene.
The model assigns no subsystems; reactions are grouped by the KEGG pathway of their KEGG reaction, so a group may be only a fragment of its pathway. Arrows are two-way because the pipeline did not curate directions.

1. salicylate,NADH:oxygen oxidoreductase (1-hydroxylating, decarboxylating), EC 1.14.13.1
   2 H(+) + NADH(2-) + salicylate + dioxygen ⇌ CO(2) + catechol + H2O + NAD(+)  (intracellular)
   Genes: CLUG_05612

2. 1-hydroxy-2-naphthoate,NADH:oxygen oxidoreductase (2-hydroxylating, decarboxylating), EC 1.14.13.1, 1.14.13.135
   2 H(+) + NADH(2-) + 1-hydroxy-2-naphthoate + dioxygen ⇌ CO(2) + H2O + NAD(+) + naphthalene-1,2-diol  (intracellular)
   Genes: CLUG_05612